Lipopolysaccharide biosynthesis in Novosphingobium mathurense

Class: Bacterial outer membrane biogenesis. Proteins placed by automatic annotation (unreviewed entries).

Member: 3-deoxy-8-phosphooctulonate synthase (EC 2.5.1.55). Genes: kdsA (SAMN06295987_11431, A0A1U6ITP0)
  D-arabinose 5-phosphate + phosphoenolpyruvate + H2O = 3-deoxy-alpha-D-manno-2-octulosonate-8-phosphate + phosphate [RHEA:14053]
